Butanoate metabolism in Staphylococcus condimenti DSM 11674
Subsystem of EMBL GEMs Staphylococcus condimenti DSM 11674, a genome-scale metabolic model of Staphylococcus condimenti DSM 11674. It holds 6 reactions and 6 genes.
The model file names no subsystems; reactions are grouped by the subsystem or pathway that their identifiers have in BiGG, VMH, KEGG or MetaCyc, so a group may be only a fragment of its pathway.

1. R R  butanediol dehydrogenase, EC 1.1.1.4
   NAD+ + R R 2 3 Butanediol ⇌ H+ + NADH + R Acetoin  (cytosol)
   Genes: EL167_RS00675 [WP_047132102_1]

2. Acetoin dehydrogenase, EC 1.1.1.303
   NAD+ + R Acetoin → H+ + NADH + Diacetyl  (cytosol)
   Genes: EL167_RS12350 [WP_012664094_1]

3. Acetoin dehydrogenase
   NADP+ + R Acetoin → H+ + NADPH + Diacetyl  (cytosol)
   Genes: EL167_RS12350 [WP_012664094_1]

4. Butyrate kinase, EC 2.7.2.7
   ATP + Butyrate (n-C4:0) → ADP + Butanoyl phosphate  (cytosol)
   Genes: buk [WP_047131017_1]

5. Phosphate butyryltransferase, EC 2.3.1.19
   Butanoyl-CoA + Phosphate ⇌ CoA + Butanoyl phosphate  (cytosol)
   Genes: EL167_RS06665 [WP_047131016_1]

6. HCO3 equilibration reaction, EC 4.2.1.1
   CO2 + H2O ⇌ H+ + Bicarbonate  (cytosol)
   Genes: sarA [WP_047131358_1] or EL167_RS04965 [WP_047132849_1] (can also be spontaneous)

Genes: EL167_RS12350, EL167_RS00675, buk, sarA, EL167_RS04965, EL167_RS06665